A KEGG organism pathway
Organism: Candidatus Methanosuratincola verstraetei (Prokaryotes > Archaea > Thermoproteota > Methanosuratincola)
Projected from a reference pathway through KEGG orthologs, so not all of it need apply to this organism.
Only part of this genome's gene assignments is listed here.

## Genes
- dnaG (ACO0C9_04655): DNA primase [K02316; EC 2.7.7.101]
- rnhA (ACO0C9_00445): ribonuclease HI [K03469; EC 3.1.26.4]
- rnhB (ACO0C9_02375): ribonuclease HII [K03470; EC 3.1.26.4]
- fen (ACO0C9_02665): flap endonuclease-1 [K04799; EC 3.1.-.-]
- pcn (ACO0C9_05285): proliferating cell nuclear antigen [K04802]

This pathway is DNA replication - Candidatus Methanosuratincola verstraetei.
KEGG pathway mvj03030
Class: Genetic Information Processing > Replication and repair

A complex network of interacting proteins and enzymes is required for DNA replication. Generally, DNA replication follows a multistep enzymatic pathway. At the DNA replication fork, a DNA helicase (DnaB or MCM complex) precedes the DNA synthetic machinery and unwinds the duplex parental DNA in cooperation with the SSB or RPA. On the leading strand, replication occurs continuously in a 5 to 3 direction, whereas on the lagging strand, DNA replication occurs discontinuously by synthesis and joining of short Okazaki fragments. In prokaryotes, the leading strand replication apparatus consists of a DNA polymerase (pol III core), a sliding clamp (beta), and a clamp loader (gamma delta complex). The DNA primase (DnaG) is needed to form RNA primers. Normally, during replication of the lagging-strand DNA template, an RNA primer is removed either by an RNase H or by the 5 to 3 exonuclease activity of DNA pol I, and the DNA ligase joins the Okazaki fragments. In eukaryotes, three DNA polymerases (alpha, delta, and epsilon) have been identified. DNA primase forms a permanent complex with DNA polymerase alpha. PCNA and RFC function as a clamp and a clamp loader. FEN 1 and RNase H1 remove the RNA from the Okazaki fragments and DNA ligase I joins the DNA.
